Ergothioneine biosynthesis in Micromonospora inositola

Class: Amino-acid biosynthesis. Proteins placed by automatic annotation (unreviewed entries).

Member: glutamate--cysteine ligase (EC 6.3.2.2). Genes: egtA (GA0070613_4421, A0A1C5JD49), egtA (GA0070613_4724, A0A1C5JIM5)
  L-cysteine + L-glutamate + ATP = gamma-L-glutamyl-L-cysteine + ADP + phosphate + H(+) [RHEA:13285]
Member: L-histidine N(alpha)-methyltransferase (EC 2.1.1.44). Genes: egtD (GA0070613_4424, A0A1C5JDW2)
  L-histidine + 3 S-adenosyl-L-methionine = hercynine + 3 S-adenosyl-L-homocysteine + 3 H(+) [RHEA:38471]
Member: gamma-glutamyl hercynylcysteine S-oxide synthase (EC 1.14.99.50). Genes: egtB (GA0070613_4422, A0A1C5JCF8)
  gamma-L-glutamyl-L-cysteine + hercynine + O2 = gamma-L-glutamyl-hercynylcysteine S-oxide + H2O [RHEA:42672]
Member: gamma-glutamyl hercynylcysteine S-oxide hydrolase (EC 3.5.1.118). Genes: egtC (GA0070613_4423, A0A1C5JDE5)
  gamma-L-glutamyl-hercynylcysteine S-oxide + H2O = S-(hercyn-2-yl)-L-cysteine S-oxide + L-glutamate [RHEA:42684]
